One subsystem of Psychrobacter_glaciei_S33_bc28__testmultiplegenomes_RAST_fbamodel_SEED_model (TheMEMOLab/SalmonMicrobialGenomeAtlas_SMGA), a genome-scale metabolic model of Psychrobacter glaciei: 9 reactions and 11 genes.
The model file names no subsystems; reactions are grouped by the subsystem or pathway that their identifiers have in BiGG, VMH, KEGG or MetaCyc, so a group may be only a fragment of its pathway.

reaction | equation | compartment | EC | gene rule | PMID
2S 3R 3 hydroxybutane 1 2 3 tricarboxylate pyruvate lyase succinate forming | Methylisocitrate <=> Pyruvate + Succinate | cytosol_0 | 4.1.3.30 | Psychrobacter_glaciei_S33_bc28__testmultiplegenomes.RAST.CDS.328 | -
Propionyladenylate CoA propionyltransferase | CoA + Propionyladenylate => AMP + H+ + Propionyl-CoA | cytosol_0 | 6.2.1.1, 6.2.1.17 | Psychrobacter_glaciei_S33_bc28__testmultiplegenomes.RAST.CDS.2007 | -
propanoyl CoA phosphate propanoyltransferase | Phosphate + Propionyl-CoA <=> CoA + Propionyl phosphate | cytosol_0 | 2.3.1.-, 2.3.1.222, 2.3.1.8 | Psychrobacter_glaciei_S33_bc28__testmultiplegenomes.RAST.CDS.2023 | -
propanoyl CoA oxaloacetate C propanoyltransferase thioester hydrolysing 1 carboxyethyl forming | H2O + Oxaloacetate + Propionyl-CoA => CoA + H+ + 2-Methylcitrate | cytosol_0 | 2.3.3.5, 4.1.3.31 | Psychrobacter_glaciei_S33_bc28__testmultiplegenomes.RAST.CDS.326 | -
2-Hydroxybutane-1,2,3-tricarboxylate hydro-lyase | 2-Methylcitrate <=> H2O + cis-2-Methylaconitate | cytosol_0 | 4.2.1.79 | Psychrobacter_glaciei_S33_bc28__testmultiplegenomes.RAST.CDS.317 | -
(2S,3R)-3-Hydroxybutane-1,2,3-tricarboxylate hydro-lyase | Methylisocitrate <=> H2O + cis-2-Methylaconitate | cytosol_0 | 4.2.1.99 | Psychrobacter_glaciei_S33_bc28__testmultiplegenomes.RAST.CDS.2770 | -
Propanoate:CoA ligase (ADP-forming) | ATP + CoA + Propionate => ADP + Phosphate + Propionyl-CoA | cytosol_0 | 6.2.1.13 | Psychrobacter_glaciei_S33_bc28__testmultiplegenomes.RAST.CDS.27 | -
aldose reductase (methylglyoxal) | NADPH + H+ + 2-Oxopropanal <=> NADP + Acetol | cytosol_0 | 1.1.1.- | Psychrobacter_glaciei_S33_bc28__testmultiplegenomes.RAST.CDS.9 | -
Propane-1,3-diol:NAD+ 1-oxidoreductase | NADH + H+ + Propanal <=> NAD + Optal | cytosol_0 | 1.1.1.1, 1.1.1.202 | Psychrobacter_glaciei_S33_bc28__testmultiplegenomes.RAST.CDS.1647 or Psychrobacter_glaciei_S33_bc28__testmultiplegenomes.RAST.CDS.1599 or Psychrobacter_glaciei_S33_bc28__testmultiplegenomes.RAST.CDS.454 | -

Subsystem: Propanoate metabolism